Organism: Desulfobulbus oralis. Proteins placed by automatic annotation (unreviewed entries).

Sub-pathway: 5-amino-1-(5-phospho-D-ribosyl)imidazole-4-carboxamide from 5-amino-1-(5-phospho-D-ribosyl)imidazole-4-carboxylate
Step 1 of 2: phosphoribosylaminoimidazolesuccinocarboxamide synthase (EC 6.3.2.6). Genes: purC (CAY53_05780, A0A2L1GMY6)
  5-amino-1-(5-phospho-D-ribosyl)imidazole-4-carboxylate + L-aspartate + ATP = (2S)-2-[5-amino-1-(5-phospho-beta-D-ribosyl)imidazole-4-carboxamido]succinate + ADP + phosphate + 2 H(+) [RHEA:22628]
Step 2 of 2: adenylosuccinate lyase (EC 4.3.2.2). Genes: CAY53_09175 (A0A2L1GPL4)
  (2S)-2-[5-amino-1-(5-phospho-beta-D-ribosyl)imidazole-4-carboxamido]succinate = 5-amino-1-(5-phospho-beta-D-ribosyl)imidazole-4-carboxamide + fumarate [RHEA:23920]
  N(6)-(1,2-dicarboxyethyl)-AMP = fumarate + AMP [RHEA:16853]

Sub-pathway: N(1)-(5-phospho-D-ribosyl)glycinamide from 5-phospho-alpha-D-ribose 1-diphosphate
Step 1 of 2: amidophosphoribosyltransferase (EC 2.4.2.14). Genes: purF (CAY53_05100, A0A2L1GMQ5)
  5-phospho-beta-D-ribosylamine + L-glutamate + diphosphate = 5-phospho-alpha-D-ribose 1-diphosphate + L-glutamine + H2O [RHEA:14905]
Step 2 of 2: phosphoribosylamine--glycine ligase (EC 6.3.4.13); 5-(carboxyamino)imidazole ribonucleotide mutase (EC 5.4.99.18). Genes: purD (CAY53_04005, A0A2L1GM73)
  5-phospho-beta-D-ribosylamine + glycine + ATP = N(1)-(5-phospho-beta-D-ribosyl)glycinamide + ADP + phosphate + H(+) [RHEA:17453]
  5-carboxyamino-1-(5-phospho-D-ribosyl)imidazole + H(+) = 5-amino-1-(5-phospho-D-ribosyl)imidazole-4-carboxylate [RHEA:13193]

Sub-pathway: N(2)-formyl-N(1)-(5-phospho-D-ribosyl)glycinamide from N(1)-(5-phospho-D-ribosyl)glycinamide (10-formyl THF route)
Step 1 of 1: phosphoribosylglycinamide formyltransferase 1 (EC 2.1.2.2). Genes: CAY53_11980 (A0A2L1GR24)
  N(1)-(5-phospho-beta-D-ribosyl)glycinamide + (6R)-10-formyltetrahydrofolate = N(2)-formyl-N(1)-(5-phospho-beta-D-ribosyl)glycinamide + (6S)-5,6,7,8-tetrahydrofolate + H(+) [RHEA:15053]

Sub-pathway: 5-amino-1-(5-phospho-D-ribosyl)imidazole from N(2)-formyl-N(1)-(5-phospho-D-ribosyl)glycinamide
Step 1 of 2: phosphoribosylformylglycinamidine synthase (EC 6.3.5.3). Genes: purL (CAY53_07220, A0A2L1GNR9)
  N(2)-formyl-N(1)-(5-phospho-beta-D-ribosyl)glycinamide + L-glutamine + ATP + H2O = 2-formamido-N(1)-(5-O-phospho-beta-D-ribosyl)acetamidine + L-glutamate + ADP + phosphate + H(+) [RHEA:17129]
Step 2 of 2: phosphoribosylformylglycinamidine cyclo-ligase (EC 6.3.3.1). Genes: purM (CAY53_09330, A0A2L1GPM9)
  2-formamido-N(1)-(5-O-phospho-beta-D-ribosyl)acetamidine + ATP = 5-amino-1-(5-phospho-beta-D-ribosyl)imidazole + ADP + phosphate + H(+) [RHEA:23032]

Sub-pathway: formate from 10-formyl-5,6,7,8-tetrahydrofolate
Step 1 of 1: formyltetrahydrofolate deformylase (EC 3.5.1.10). Genes: purU (CAY53_06745, A0A2L1GNH1)
  (6R)-10-formyltetrahydrofolate + H2O = (6S)-5,6,7,8-tetrahydrofolate + formate + H(+) [RHEA:19833]

Pathway: IMP biosynthesis via de novo pathway (purine metabolism) in Desulfobulbus oralis.
